One subsystem of EMBL GEMs Aureimonas frigidaquae JCM 14755, a genome-scale metabolic model of Aureimonas frigidaquae JCM 14755: 6 reactions and 5 genes.
The model file names no subsystems; reactions are grouped by the subsystem or pathway that their identifiers have in BiGG, VMH, KEGG or MetaCyc, so a group may be only a fragment of its pathway.

1. 3  nucleotidase  3  AMP, EC 3.1.3.6
   H2O + 3'-AMP => Adenosine + Phosphate  (cytosol)
   Genes: WP_062226259.1

2. 3  nucleotidase  3  UMP, EC 3.1.3.6
   H2O + 3'-UMP => Phosphate + Uridine  (cytosol)
   Genes: WP_062226259.1

3. 3  nucleotidase  3  cMP, EC 3.1.3.6
   H2O + 3'-cmp => Cytidine + Phosphate  (cytosol)
   Genes: WP_062226259.1

4. 3  nucleotidase  guanosine 3  phosphate, EC 3.1.3.6
   H2O + 3'-GMP => Guanosine + Phosphate  (cytosol)
   Genes: WP_062226259.1

5. Phosphoribosylformylglycinamidine synthase, EC 6.3.5.3
   ATP + N2-Formyl-N1-(5-phospho-D-ribosyl)glycinamide + L-Glutamine + H2O => ADP + 2-(Formamido)-N1-(5-phospho-D-ribosyl)acetamidine + L-Glutamate + 2 H+ + Phosphate  (cytosol)
   Genes: WP_062229046.1 and WP_062229049.1 and WP_062229050.1

6. Uricase, EC 1.7.3.3
   2 H2O + O2 + Urate => Allantoin + CO2 + Hydrogen peroxide  (cytosol)
   Genes: WP_062227148.1

Subsystem: Nucleotides and nucleic acids